Taurine and hypotaurine metabolism - Eurytemora carolleeae
KEGG pathway eaf00430
Organism: Eurytemora carolleeae (Eukaryotes > Animals > other Arthropods > Crustaceans)
Projected from a reference pathway through KEGG orthologs, so not all of it need apply to this organism.
Class: Metabolism > Metabolism of other amino acids

Reactions
- L-Cysteine => 3-Sulfino-L-alanine. L-Cysteine + Oxygen <=> 3-Sulfino-L-alanine (R00893, EC 1.13.11.20). Catalysed by cysteine dioxygenase: 111709395.
- L-Cysteate => Taurine. L-Cysteate <=> Taurine + CO2 (R01682, EC 4.1.1.15, 4.1.1.29). Catalysed by glutamate decarboxylase: 111715773, Gad1 (111716136); sulfinoalanine decarboxylase / aspartate 1-decarboxylase: 111710310.
- Taurine => 5-L-Glutamyl-taurine. (5-L-Glutamyl)-peptide + Taurine <=> Peptide + 5-L-Glutamyl-taurine (R01687, EC 2.3.2.2). Catalysed by gamma-glutamyltranspeptidase / glutathione hydrolase: 111697400; gamma-glutamyltranspeptidase / glutathione hydrolase / leukotriene-C4 hydrolase: 111696031, 111699539, 111700231, 111701117, 111712598, 111714732.
- 3-Sulfino-L-alanine => Hypotaurine. 3-Sulfino-L-alanine <=> Hypotaurine + CO2 (R02466, EC 4.1.1.15, 4.1.1.29). Catalysed by glutamate decarboxylase: 111715773, Gad1; sulfinoalanine decarboxylase / aspartate 1-decarboxylase: 111710310.
- Cysteamine => Hypotaurine. Cysteamine + Oxygen <=> Hypotaurine (R02467, EC 1.13.11.19). Catalysed by cysteamine dioxygenase: 111707871.
